L-threonine biosynthesis in Aliidiomarina shirensis

Class: Amino-acid biosynthesis. Proteins placed by automatic annotation (unreviewed entries).

Sub-pathway: L-threonine from L-aspartate
Step 1 of 5: aspartate kinase (EC 2.7.2.4). Genes: CWE13_12030 (A0A432WKL6), CWE13_00650 (A0A432WWP0)
  L-aspartate + ATP = 4-phospho-L-aspartate + ADP [RHEA:23776]
Step 1 of 5: aspartate kinase (EC 2.7.2.4); homoserine dehydrogenase (EC 1.1.1.3). Genes: CWE13_09085 (A0A432WT84)
  L-aspartate + ATP = 4-phospho-L-aspartate + ADP [RHEA:23776]
  L-homoserine + NAD(+) = L-aspartate 4-semialdehyde + NADH + H(+) [RHEA:15757]
  L-homoserine + NADP(+) = L-aspartate 4-semialdehyde + NADPH + H(+) [RHEA:15761]
Step 2 of 5: aspartate-semialdehyde dehydrogenase (EC 1.2.1.11). Genes: asd (CWE13_03980, A0A432WYC0)
  L-aspartate 4-semialdehyde + phosphate + NADP(+) = 4-phospho-L-aspartate + NADPH + H(+) [RHEA:24284]
